# Vesicle trafficking > post-Golgi trafficking > vesicle tethering > HOPS/CORVET tethering complexes > CORVET-specific component VPS3

Organism: Calamus simplicifolius
Source: MapMan bin assignment (PLAZA 5.0)

Genes assigned to this bin (1):
- CALSI_Maker00044278

Identifier: 22.3.4.9.7
Parent bin: Vesicle trafficking > post-Golgi trafficking > vesicle tethering > HOPS/CORVET tethering complexes
